EMBL GEMs Lactobacillus paracollinoides TMW 1 1994: Valine, leucine, and isoleucine metabolism
Organism: Lactobacillus paracollinoides TMW 1 1994
13 reactions and 8 genes.
The model file names no subsystems; reactions are grouped by the subsystem or pathway that their identifiers have in BiGG, VMH, KEGG or MetaCyc, so a group may be only a fragment of its pathway.

reaction | equation | compartment | EC | gene rule | PMID
ACHBS: 2-aceto-2-hydroxybutanoate synthase | 2-Oxobutanoate + H+ + Pyruvate → (S)-2-Aceto-2-hydroxybutanoate + CO2 | cytosol | 2.2.1.6 | - | -
KARA2: Ketol-acid reductoisomerase (2-Acetolactate) | (S)-2-Aceto-2-hydroxybutanoate + H+ + NADPH ⇌ (R)-2,3-Dihydroxy-3-methylpentanoate + NADP+ | cytosol | 1.1.1.86 | WP_056987240.1 | -
DHAD2: Dihydroxy-acid dehydratase (2,3-dihydroxy-3-methylpentanoate) | (R)-2,3-Dihydroxy-3-methylpentanoate → (S)-3-Methyl-2-oxopentanoate + H2O | cytosol | 4.2.1.9 | WP_056987165.1 or WP_065902692.1 | -
ILETA: Isoleucine transaminase | 2-Oxoglutarate + L-Isoleucine ⇌ (S)-3-Methyl-2-oxopentanoate + L-Glutamate | cytosol | 2.6.1.42 | WP_056987779.1 | -
LEUTA: Leucine transaminase | 2-Oxoglutarate + L-Leucine ⇌ 4-Methyl-2-oxopentanoate + L-Glutamate | cytosol | 2.6.1.67 | WP_056987779.1 | -
VALTA: Valine transaminase | 2-Oxoglutarate + L-Valine ⇌ 3-Methyl-2-oxobutanoate + L-Glutamate | cytosol | 2.6.1.6 | WP_056987779.1 | -
IPPS: 2-isopropylmalate synthase | 3-Methyl-2-oxobutanoate + Acetyl-CoA + H2O → 3-Carboxy-3-hydroxy-4-methylpentanoate + CoA + H+ | cytosol | 2.3.3.13 | WP_065928406.1 | -
IPPMIb: 2-isopropylmalate hydratase | 2-Isopropylmaleate + H2O ⇌ 3-Carboxy-3-hydroxy-4-methylpentanoate | cytosol | 4.2.1.33 | WP_054709574.1 and WP_065928407.1 | -
ACLS: Acetolactate synthase | H+ + 2 Pyruvate → (S)-2-Acetolactate + CO2 | cytosol | 2.2.1.6 | - | -
DHAD1: Dihydroxy-acid dehydratase (2,3-dihydroxy-3-methylbutanoate) | (R)-2,3-Dihydroxy-3-methylbutanoate → 3-Methyl-2-oxobutanoate + H2O | cytosol | 4.2.1.9 | WP_056987165.1 or WP_065902692.1 | -
IPMD: 3-isopropylmalate dehydrogenase | 3-Carboxy-2-hydroxy-4-methylpentanoate + NAD+ → 3-Carboxy-4-methyl-2-oxopentanoate + H+ + NADH | cytosol | 1.1.1.85 | WP_054709577.1 | -
OMCDC: 2-Oxo-4-methyl-3-carboxypentanoate decarboxylation | 3-Carboxy-4-methyl-2-oxopentanoate + H+ → 4-Methyl-2-oxopentanoate + CO2 | cytosol | 1.1.1.85 | WP_054709577.1 (can also be spontaneous) | -
IPPMIa: 3-isopropylmalate dehydratase | 3-Carboxy-2-hydroxy-4-methylpentanoate ⇌ 2-Isopropylmaleate + H2O | cytosol | 4.2.1.33 | WP_054709574.1 and WP_065928407.1 | -